MapMan bin: Protein homeostasis > ubiquitin-proteasome system > 26S proteasome > 20S core particle > assembly > assembly factor (PA200)
Species: Oryza sativa Japonica Group
Database: MapMan bin assignment (MapMan store resource 541)
Identifier: 19.2.5.1.3.4
Parent bin: Protein homeostasis > ubiquitin-proteasome system > 26S proteasome > 20S core particle > assembly

Genes assigned to this bin (1):
- LOC4340828 (proteasome activator subunit 4)
